Organism: Borborobacter arsenicus. Proteins placed by automatic annotation (unreviewed entries).

Member: UDP-glucose 4-epimerase (EC 5.1.3.2). Genes: galE (EET67_04485, A0A432V9M7)
  UDP-alpha-D-glucose = UDP-alpha-D-galactose [RHEA:22168]

Pathway: galactose metabolism (carbohydrate metabolism) in Borborobacter arsenicus.
